Organism: Selaginella moellendorffii
Source: MapMan bin assignment (PLAZA 5.0)

1-deoxy-d-xylulose import (1):
SMO339G0045

1-deoxy-D-xylulose synthase (2):
SMO351G0003, SMO165G0014

1-deoxy-D-xylulose reductase (2):
SMO209G0004, SMO348G0015

4-diphosphocytidyl-2-C-methyl-D-erythritol synthase (2):
SMO367G1054, SMO367G1090

4-diphosphocytidyl-2-C-methyl-D-erythritol kinase (1):
SMO367G1046

2-C-methyl-D-erythritol 2,4-cyclodiphosphate synthase (1):
SMO118G0129

4-hydroxy-3-methylbut-2-enyl diphosphate synthase (1):
SMO146G0141

4-hydroxy-3-methylbut-2-enyl diphosphate reductase (2):
SMO343G0072, SMO367G0888

MapMan bin: Secondary metabolism > terpenoids > methylerythritol phosphate (MEP) pathway
Identifier: 9.1.2
Parent bin: Secondary metabolism > terpenoids
Child terms with annotated genes: Secondary metabolism > terpenoids > methylerythritol phosphate (MEP) pathway > 1-deoxy-d-xylulose 5-phosphate import (1); Secondary metabolism > terpenoids > methylerythritol phosphate (MEP) pathway > 1-deoxy-D-xylulose 5-phosphate synthase (DXS) (2); Secondary metabolism > terpenoids > methylerythritol phosphate (MEP) pathway > 1-deoxy-D-xylulose 5-phosphate reductase (DXR) (2); Secondary metabolism > terpenoids > methylerythritol phosphate (MEP) pathway > 4-diphosphocytidyl-2-C-methyl-D-erythritol synthase (2); Secondary metabolism > terpenoids > methylerythritol phosphate (MEP) pathway > 4-diphosphocytidyl-2-C-methyl-D-erythritol kinase (1); Secondary metabolism > terpenoids > methylerythritol phosphate (MEP) pathway > 2-C-methyl-D-erythritol 2,4-cyclodiphosphate synthase (1); Secondary metabolism > terpenoids > methylerythritol phosphate (MEP) pathway > 4-hydroxy-3-methylbut-2-enyl diphosphate synthase (1); Secondary metabolism > terpenoids > methylerythritol phosphate (MEP) pathway > 4-hydroxy-3-methylbut-2-enyl diphosphate reductase (2)
